Organism: Geodermatophilus aquaeductus. Proteins placed by automatic annotation (unreviewed entries).

Member: 6-carboxytetrahydropterin synthase (EC 4.1.2.50). Genes: SAMN06273567_106134 (A0A521EY11)
  7,8-dihydroneopterin 3'-triphosphate + H2O = 6-carboxy-5,6,7,8-tetrahydropterin + triphosphate + acetaldehyde + 2 H(+) [RHEA:27966]
Member: 7-carboxy-7-deazaguanine synthase (EC 4.3.99.3). Genes: queE (SAMN06273567_106135, A0A521EY89)
  6-carboxy-5,6,7,8-tetrahydropterin + H(+) = 7-carboxy-7-carbaguanine + NH4(+) [RHEA:27974]
Member: 7-cyano-7-deazaguanine synthase (EC 6.3.4.20). Genes: queC (SAMN06273567_106136, A0A521EYC3)
  7-carboxy-7-carbaguanine + NH4(+) + 2 ATP = 7-cyano-7-carbaguanine + 2 AMP + 2 diphosphate + 2 H(+) [RHEA:27982]

Pathway: 7-cyano-7-deazaguanine biosynthesis (purine metabolism) in Geodermatophilus aquaeductus.
